Cell wall organisation > pectin > rhamnogalacturonan I > biosynthesis > rhamnosyltransferase
Acer truncatum, MapMan bin assignment (PLAZA 5.0)

Identifier: 21.3.2.1.1
Parent bin: Cell wall organisation > pectin > rhamnogalacturonan I > biosynthesis

Genes assigned to this bin (5):
- Atru.chr11.1553
- Atru.chr11.1554
- Atru.chr11.1726
- Atru.chr8.618
- Atru.chr9.601
